Pathway: Lysine degradation - Methanolacinia petrolearia
KEGG pathway mpi00310
Organism: Methanolacinia petrolearia (Prokaryotes > Archaea > Methanobacteriota > Methanolacinia)
Genes are placed on KEGG's reference pathway by orthology. The organism may not use every step.
Class: Metabolism > Amino acid metabolism

[Reactions]
- Acetoacetyl-CoA => Acetyl-CoA. 2 Acetyl-CoA <=> CoA + Acetoacetyl-CoA (R00238, EC 2.3.1.9). Catalysed by acetyl-CoA C-acetyltransferase: Mpet_0551.
- Enzyme N6-(dihydrolipoyl)lysine => Enzyme N6-(lipoyl)lysine. Enzyme N6-(dihydrolipoyl)lysine + NAD+ <=> Enzyme N6-(lipoyl)lysine + NADH + H+ (R07618, EC 1.8.1.4). Catalysed by dihydrolipoyl dehydrogenase: Mpet_2599.
- L-Lysine <=> (3S)-3,6-Diaminohexanoate (R00461, EC 5.4.3.2). Catalysed by lysine 2,3-aminomutase: Mpet_0518, Mpet_1023, Mpet_1464.
